7,8-dihydroneopterin triphosphate biosynthesis in Microbulbifer aggregans

Class: Cofactor biosynthesis. Proteins placed by automatic annotation (unreviewed entries).

Sub-pathway: 7,8-dihydroneopterin triphosphate from GTP
Step 1 of 1: GTP cyclohydrolase I (EC 3.5.4.16). Genes: folE (AUP74_03252, A0A1C9WBT4)
  GTP + H2O = 7,8-dihydroneopterin 3'-triphosphate + formate + H(+) [RHEA:17473]
